# RNA processing > organelle machinery > post-transcriptional gene expression regulation

Organism: Gossypium hirsutum
Source: MapMan bin assignment (PLAZA 5.0)

RNA processing > organelle machinery > post-transcriptional gene expression regulation > plastidial mRNA chaperone (RLSB/BSF) (2):
- Gohir.D02G068000
- Gohir.A02G062300

RNA processing > organelle machinery > post-transcriptional gene expression regulation > plastidial mRNA processing factor (SOT5) (2):
- Gohir.A10G242200
- Gohir.D10G254200

RNA processing > organelle machinery > post-transcriptional gene expression regulation > plastidial mRNA processing factor (DG1) (2):
- Gohir.A11G214500
- Gohir.D11G208900

RNA processing > organelle machinery > post-transcriptional gene expression regulation > plastidial mRNA processing factor (CRP1) (2):
- Gohir.A01G105700
- Gohir.D01G092000

RNA processing > organelle machinery > post-transcriptional gene expression regulation > plastidial mRNA processing factor (PPR10) (4):
- Gohir.A03G184400
- Gohir.A05G004100
- Gohir.D02G205900
- Gohir.D05G004500

RNA processing > organelle machinery > post-transcriptional gene expression regulation > plastidial transcript stability factor (HCF152) (2):
Gohir.A09G152200 Gohir.D09G147800

RNA processing > organelle machinery > post-transcriptional gene expression regulation > plastidial transcript stability factor (HCF107) (3):
- Gohir.A10G171600
- Gohir.D10G178700
- Gohir.A10G171900

RNA processing > organelle machinery > post-transcriptional gene expression regulation > plastidial RNA processing factor (PPR287) (2):
- Gohir.A05G380400
- Gohir.D04G035200

RNA processing > organelle machinery > post-transcriptional gene expression regulation > mitochondrial transcript stability factor (MTSF1) (4):
- Gohir.A02G014300
- Gohir.A02G014400
- Gohir.D02G015950
- Gohir.D02G016000

RNA processing > organelle machinery > post-transcriptional gene expression regulation > plastidial rRNA processing factor (SOT1) (3):
- Gohir.A11G030000
- Gohir.A12G209600
- Gohir.D12G212300

RNA processing > organelle machinery > post-transcriptional gene expression regulation > plastidial RNA processing factor (SVR7) (2):
Gohir.A06G204400, Gohir.D06G217100

Identifier: 16.11.5
Parent bin: RNA processing > organelle machinery
Child terms with annotated genes: RNA processing > organelle machinery > post-transcriptional gene expression regulation > plastidial mRNA chaperone (RLSB/BSF) (2); RNA processing > organelle machinery > post-transcriptional gene expression regulation > plastidial mRNA processing factor (SOT5) (2); RNA processing > organelle machinery > post-transcriptional gene expression regulation > plastidial mRNA processing factor (DG1) (2); RNA processing > organelle machinery > post-transcriptional gene expression regulation > plastidial mRNA processing factor (CRP1) (2); RNA processing > organelle machinery > post-transcriptional gene expression regulation > plastidial mRNA processing factor (PPR10) (4); RNA processing > organelle machinery > post-transcriptional gene expression regulation > plastidial transcript stability factor (HCF152) (2); RNA processing > organelle machinery > post-transcriptional gene expression regulation > plastidial transcript stability factor (HCF107) (3); RNA processing > organelle machinery > post-transcriptional gene expression regulation > plastidial RNA processing factor (PPR287) (2); RNA processing > organelle machinery > post-transcriptional gene expression regulation > mitochondrial transcript stability factor (MTSF1) (4); RNA processing > organelle machinery > post-transcriptional gene expression regulation > plastidial rRNA processing factor (SOT1) (3); RNA processing > organelle machinery > post-transcriptional gene expression regulation > plastidial RNA processing factor (SVR7) (2)
